One subsystem of AGORA2 Lachnospiraceae nov ERR1204046, a genome-scale metabolic model of Lachnospiraceae nov ERR1204046, version 2.01: 116 reactions and 116 genes.
Reactions are grouped by the subsystem they have in other AGORA2 strains.

- ATP + H2O → ADP + H+ + phosphate in the cytoplasm. Demand for ATP, Cytosolic, no gene assigned. MetaNetX MNXR892.
- → DNA replication in the cytoplasm. DNA replication, encoded by ERR1204046.contigs.RAST.CDS.2735 and ERR1204046.contigs.RAST.CDS.844 and unknown gene and ERR1204046.contigs.RAST.CDS.1742 and ERR1204046.contigs.RAST.CDS.2252 and (ERR1204046.contigs.RAST.CDS.2248 or ERR1204046.contigs.RAST.CDS.3321) and ERR1204046.contigs.RAST.CDS.2487 and ERR1204046.contigs.RAST.CDS.747 and ERR1204046.contigs.RAST.CDS.2730 and (ERR1204046.contigs.RAST.CDS.3425 or ERR1204046.contigs.RAST.CDS.770 or ERR1204046.contigs.RAST.CDS.2556) and unknown gene and (ERR1204046.contigs.RAST.CDS.2544 or ERR1204046.contigs.RAST.CDS.2475 or ERR1204046.contigs.RAST.CDS.2893 or ERR1204046.contigs.RAST.CDS.241 or ERR1204046.contigs.RAST.CDS.2580 or ERR1204046.contigs.RAST.CDS.1639 or ERR1204046.contigs.RAST.CDS.76 or ERR1204046.contigs.RAST.CDS.15 or ERR1204046.contigs.RAST.CDS.794) and ERR1204046.contigs.RAST.CDS.1656 and (ERR1204046.contigs.RAST.CDS.2647 or ERR1204046.contigs.RAST.CDS.1329 or ERR1204046.contigs.RAST.CDS.3020) and (ERR1204046.contigs.RAST.CDS.3320 or ERR1204046.contigs.RAST.CDS.2247) and (ERR1204046.contigs.RAST.CDS.2990 or ERR1204046.contigs.RAST.CDS.1314) and unknown gene and ERR1204046.contigs.RAST.CDS.2251 and ERR1204046.contigs.RAST.CDS.727 and ERR1204046.contigs.RAST.CDS.2275 and ERR1204046.contigs.RAST.CDS.2365 and ERR1204046.contigs.RAST.CDS.1655 and unknown gene.
- → Protein biosynthesis in the cytoplasm. Protein biosynthesis, encoded by ERR1204046.contigs.RAST.CDS.3126 and ERR1204046.contigs.RAST.CDS.3168 and ERR1204046.contigs.RAST.CDS.3145 and ERR1204046.contigs.RAST.CDS.3159 and ERR1204046.contigs.RAST.CDS.2650 and ERR1204046.contigs.RAST.CDS.510 and ERR1204046.contigs.RAST.CDS.2876 and ERR1204046.contigs.RAST.CDS.3169 and ERR1204046.contigs.RAST.CDS.3154 and ERR1204046.contigs.RAST.CDS.3118 and ERR1204046.contigs.RAST.CDS.3123 and unknown gene and ERR1204046.contigs.RAST.CDS.3166 and ERR1204046.contigs.RAST.CDS.2815 and ERR1204046.contigs.RAST.CDS.2279 and ERR1204046.contigs.RAST.CDS.3104 and ERR1204046.contigs.RAST.CDS.2254 and ERR1204046.contigs.RAST.CDS.2266 and ERR1204046.contigs.RAST.CDS.1488 and ERR1204046.contigs.RAST.CDS.1661 and ERR1204046.contigs.RAST.CDS.3386 and ERR1204046.contigs.RAST.CDS.3150 and ERR1204046.contigs.RAST.CDS.2363 and ERR1204046.contigs.RAST.CDS.3122 and ERR1204046.contigs.RAST.CDS.3484 and ERR1204046.contigs.RAST.CDS.1382 and ERR1204046.contigs.RAST.CDS.2732 and ERR1204046.contigs.RAST.CDS.3156 and unknown genes and ERR1204046.contigs.RAST.CDS.3275 and ERR1204046.contigs.RAST.CDS.3151 and ERR1204046.contigs.RAST.CDS.2646 and ERR1204046.contigs.RAST.CDS.316 and ERR1204046.contigs.RAST.CDS.3158 and ERR1204046.contigs.RAST.CDS.741 and ERR1204046.contigs.RAST.CDS.1688 and ERR1204046.contigs.RAST.CDS.2430 and ERR1204046.contigs.RAST.CDS.3152 and ERR1204046.contigs.RAST.CDS.3142 and ERR1204046.contigs.RAST.CDS.3147 and ERR1204046.contigs.RAST.CDS.3143 and ERR1204046.contigs.RAST.CDS.977 and ERR1204046.contigs.RAST.CDS.2648 and unknown gene and ERR1204046.contigs.RAST.CDS.3273 and ERR1204046.contigs.RAST.CDS.3153 and ERR1204046.contigs.RAST.CDS.3140 and ERR1204046.contigs.RAST.CDS.2879 and ERR1204046.contigs.RAST.CDS.3141 and unknown gene and ERR1204046.contigs.RAST.CDS.3170 and ERR1204046.contigs.RAST.CDS.2698 and ERR1204046.contigs.RAST.CDS.3108 and ERR1204046.contigs.RAST.CDS.1537 and ERR1204046.contigs.RAST.CDS.3149 and unknown gene and ERR1204046.contigs.RAST.CDS.1458 and ERR1204046.contigs.RAST.CDS.635 and ERR1204046.contigs.RAST.CDS.3157 and ERR1204046.contigs.RAST.CDS.3155 and ERR1204046.contigs.RAST.CDS.3160 and ERR1204046.contigs.RAST.CDS.3117 and ERR1204046.contigs.RAST.CDS.1301 and ERR1204046.contigs.RAST.CDS.2880 and ERR1204046.contigs.RAST.CDS.1660 and (ERR1204046.contigs.RAST.CDS.3030 or ERR1204046.contigs.RAST.CDS.3007) and ERR1204046.contigs.RAST.CDS.3148 and ERR1204046.contigs.RAST.CDS.3146 and ERR1204046.contigs.RAST.CDS.3385 and ERR1204046.contigs.RAST.CDS.639 and ERR1204046.contigs.RAST.CDS.524 and ERR1204046.contigs.RAST.CDS.511 and ERR1204046.contigs.RAST.CDS.3172 and ERR1204046.contigs.RAST.CDS.2909 and ERR1204046.contigs.RAST.CDS.3144.
- → RNA transcription in the cytoplasm. RNA transcription, encoded by ERR1204046.contigs.RAST.CDS.3119 and unknown gene and ERR1204046.contigs.RAST.CDS.1310 and ERR1204046.contigs.RAST.CDS.399 and unknown gene and ERR1204046.contigs.RAST.CDS.2894 and ERR1204046.contigs.RAST.CDS.3171 and ERR1204046.contigs.RAST.CDS.2276 and unknown gene and ERR1204046.contigs.RAST.CDS.3120 and ERR1204046.contigs.RAST.CDS.2255 and ERR1204046.contigs.RAST.CDS.750 and (ERR1204046.contigs.RAST.CDS.630 or ERR1204046.contigs.RAST.CDS.638).
Boundary reactions, cytoplasm, leaves the system: 4-Hydroxy-benzyl alcohol; 5-deoxyribose.
Boundary reactions, cytoplasm, both ways: 4,5-dihydroxy-2,3-pentanedione; Produced biomass; Peptidoglycan polymer (n-1 subunits).
Boundary reactions, extracellular, both ways: meso-2,6-Diaminoheptanedioate; L-cysteate(1-); Acetate; N-acetyl-D-glucosamine; Adenosylcobalamin; L-alanine; L-alanyl-L-aspartate; L-alanyl-L-glutamine; L-alanyl-L-glutamate; L-alanylglycine; L-alanyl-L-histidine; L-alanyl-L-leucine; L-alanyl-L-threonine; L-arabinose; Arabinotriose; Arbutin; Biotin; butanesulfonate; calcium(2+); Cob(I)alamin; Cob(II)alamin; Cadmium; L-cysteinylglycine; Chloride; Carbon dioxide; Co2+; chromate; cytosine; Cu2+; ethanesulfonate; Fe2+; Fe3+; Folate; Formate; D-Fructose; D-Galactose; galactitol; D-Glucosamine; D-glucose; L-glutamate; Glycyl-L-asparagine; Glycyl-L-aspartate; Glycerol 3-phosphate; Gly-Cys; Glycyl-L-glutamine; Glycyl-L-glutamate; Glycylleucine; Glycyl-L-methionine; Glycylphenylalanine; Glycylproline; Glycyl-L-tyrosine; proton; Water; hexanesulfonate; Hg2+; L-histidine; Hypoxanthine; L-isoleucine; Isethionic acid; potassium; L-leucine; Maltose; Maltohexaose; maltotriose; D-Mannose; D-Methionine; L-methionine; L-methionyl-L-alanine; L-methionine-R-sulfoxide; L-Methionine Sulfoxide; magnesium; Mn2+; D-Mannitol; 3-(n-Morpholino)Propanesulfonic Acid; Menaquinone 7; methanesulfonate; Sodium; Nicotinate; Ammonium; Nitrate; O2; Lead; L-phenylalanine; Protoheme; hydrogenphosphate; (R)-Pantothenate; Diphosphate; Putrescine; Riboflavin; Salicin; D-glucitol; L-serine; Siroheme; sulfate; Spermidine; Succinate; Sucrose; sulfoacetate; Taurine; Thiamin; Trehalose; L-tryptophan; L-tyrosine; uracil; L-valine; aldehydo-D-xylose; Zinc.

Genes: ERR1204046.contigs.RAST.CDS.2735, ERR1204046.contigs.RAST.CDS.844, ERR1204046.contigs.RAST.CDS.1742, ERR1204046.contigs.RAST.CDS.2252, ERR1204046.contigs.RAST.CDS.2248, ERR1204046.contigs.RAST.CDS.3321, ERR1204046.contigs.RAST.CDS.2487, ERR1204046.contigs.RAST.CDS.747, ERR1204046.contigs.RAST.CDS.2730, ERR1204046.contigs.RAST.CDS.3425, ERR1204046.contigs.RAST.CDS.770, ERR1204046.contigs.RAST.CDS.2556, ERR1204046.contigs.RAST.CDS.2544, ERR1204046.contigs.RAST.CDS.2475, ERR1204046.contigs.RAST.CDS.2893, ERR1204046.contigs.RAST.CDS.241, ERR1204046.contigs.RAST.CDS.2580, ERR1204046.contigs.RAST.CDS.1639, ERR1204046.contigs.RAST.CDS.76, ERR1204046.contigs.RAST.CDS.15, ERR1204046.contigs.RAST.CDS.794, ERR1204046.contigs.RAST.CDS.1656, ERR1204046.contigs.RAST.CDS.2647, ERR1204046.contigs.RAST.CDS.1329, ERR1204046.contigs.RAST.CDS.3020, ERR1204046.contigs.RAST.CDS.3320, ERR1204046.contigs.RAST.CDS.2247, ERR1204046.contigs.RAST.CDS.2990, ERR1204046.contigs.RAST.CDS.1314, ERR1204046.contigs.RAST.CDS.2251, ERR1204046.contigs.RAST.CDS.727, ERR1204046.contigs.RAST.CDS.2275, ERR1204046.contigs.RAST.CDS.2365, ERR1204046.contigs.RAST.CDS.1655, ERR1204046.contigs.RAST.CDS.3126, ERR1204046.contigs.RAST.CDS.3168, ERR1204046.contigs.RAST.CDS.3145, ERR1204046.contigs.RAST.CDS.3159, ERR1204046.contigs.RAST.CDS.2650, ERR1204046.contigs.RAST.CDS.510, ERR1204046.contigs.RAST.CDS.2876, ERR1204046.contigs.RAST.CDS.3169, ERR1204046.contigs.RAST.CDS.3154, ERR1204046.contigs.RAST.CDS.3118, ERR1204046.contigs.RAST.CDS.3123, ERR1204046.contigs.RAST.CDS.3166, ERR1204046.contigs.RAST.CDS.2815, ERR1204046.contigs.RAST.CDS.2279, ERR1204046.contigs.RAST.CDS.3104, ERR1204046.contigs.RAST.CDS.2254, ERR1204046.contigs.RAST.CDS.2266, ERR1204046.contigs.RAST.CDS.1488, ERR1204046.contigs.RAST.CDS.1661, ERR1204046.contigs.RAST.CDS.3386, ERR1204046.contigs.RAST.CDS.3150, ERR1204046.contigs.RAST.CDS.2363, ERR1204046.contigs.RAST.CDS.3122, ERR1204046.contigs.RAST.CDS.3484, ERR1204046.contigs.RAST.CDS.1382, ERR1204046.contigs.RAST.CDS.2732, ERR1204046.contigs.RAST.CDS.3156, ERR1204046.contigs.RAST.CDS.3275, ERR1204046.contigs.RAST.CDS.3151, ERR1204046.contigs.RAST.CDS.2646, ERR1204046.contigs.RAST.CDS.316, ERR1204046.contigs.RAST.CDS.3158, ERR1204046.contigs.RAST.CDS.741, ERR1204046.contigs.RAST.CDS.1688, ERR1204046.contigs.RAST.CDS.2430, ERR1204046.contigs.RAST.CDS.3152, ERR1204046.contigs.RAST.CDS.3142, ERR1204046.contigs.RAST.CDS.3147, ERR1204046.contigs.RAST.CDS.3143, ERR1204046.contigs.RAST.CDS.977, ERR1204046.contigs.RAST.CDS.2648, ERR1204046.contigs.RAST.CDS.3273, ERR1204046.contigs.RAST.CDS.3153, ERR1204046.contigs.RAST.CDS.3140, ERR1204046.contigs.RAST.CDS.2879, ERR1204046.contigs.RAST.CDS.3141, ERR1204046.contigs.RAST.CDS.3170, ERR1204046.contigs.RAST.CDS.2698, ERR1204046.contigs.RAST.CDS.3108, ERR1204046.contigs.RAST.CDS.1537, ERR1204046.contigs.RAST.CDS.3149, ERR1204046.contigs.RAST.CDS.1458, ERR1204046.contigs.RAST.CDS.635, ERR1204046.contigs.RAST.CDS.3157, ERR1204046.contigs.RAST.CDS.3155, ERR1204046.contigs.RAST.CDS.3160, ERR1204046.contigs.RAST.CDS.3117, ERR1204046.contigs.RAST.CDS.1301, ERR1204046.contigs.RAST.CDS.2880, ERR1204046.contigs.RAST.CDS.1660, ERR1204046.contigs.RAST.CDS.3030, ERR1204046.contigs.RAST.CDS.3007, ERR1204046.contigs.RAST.CDS.3148, ERR1204046.contigs.RAST.CDS.3146, ERR1204046.contigs.RAST.CDS.3385, ERR1204046.contigs.RAST.CDS.639, ERR1204046.contigs.RAST.CDS.524, ERR1204046.contigs.RAST.CDS.511, ERR1204046.contigs.RAST.CDS.3172, ERR1204046.contigs.RAST.CDS.2909, ERR1204046.contigs.RAST.CDS.3144, ERR1204046.contigs.RAST.CDS.3119, ERR1204046.contigs.RAST.CDS.1310, ERR1204046.contigs.RAST.CDS.399, ERR1204046.contigs.RAST.CDS.2894, ERR1204046.contigs.RAST.CDS.3171, ERR1204046.contigs.RAST.CDS.2276, ERR1204046.contigs.RAST.CDS.3120, ERR1204046.contigs.RAST.CDS.2255, ERR1204046.contigs.RAST.CDS.750, ERR1204046.contigs.RAST.CDS.630, ERR1204046.contigs.RAST.CDS.638

Subsystem: Exchange/demand reaction